L-methionine biosynthesis via de novo pathway in Lutibacter agarilyticus

Class: Amino-acid biosynthesis. Proteins placed by automatic annotation (unreviewed entries).

Sub-pathway: L-homocysteine from O-succinyl-L-homoserine
Step 1 of 1. Genes: metZ (SAMN06265371_10732, A0A238XUE7)
  O-succinyl-L-homoserine + hydrogen sulfide = L-homocysteine + succinate [RHEA:27826]

Sub-pathway: L-homoserine from L-aspartate
Step 1 of 3: aspartate kinase (EC 2.7.2.4). Genes: SAMN06265371_102124 (A0A238VV96), SAMN06265371_105252 (A0A238XDN8)
  L-aspartate + ATP = 4-phospho-L-aspartate + ADP [RHEA:23776]
Step 1 of 3: aspartate kinase (EC 2.7.2.4); homoserine dehydrogenase (EC 1.1.1.3). Genes: SAMN06265371_101500 (A0A238VJ15), SAMN06265371_10730 (A0A238XTK7)
  L-aspartate + ATP = 4-phospho-L-aspartate + ADP [RHEA:23776]
  L-homoserine + NAD(+) = L-aspartate 4-semialdehyde + NADH + H(+) [RHEA:15757]
  L-homoserine + NADP(+) = L-aspartate 4-semialdehyde + NADPH + H(+) [RHEA:15761]
Step 2 of 3: aspartate-semialdehyde dehydrogenase (EC 1.2.1.11). Genes: asd (SAMN06265371_102144, A0A238VVB9)
  L-aspartate 4-semialdehyde + phosphate + NADP(+) = 4-phospho-L-aspartate + NADPH + H(+) [RHEA:24284]

Sub-pathway: L-methionine from L-homocysteine (MetH route)
Step 1 of 1: methionine synthase (EC 2.1.1.13). Genes: SAMN06265371_10762 (A0A238XVE8)
  (6S)-5-methyl-5,6,7,8-tetrahydrofolate + L-homocysteine = (6S)-5,6,7,8-tetrahydrofolate + L-methionine [RHEA:11172]
